Organism: Oryza sativa ssp. indica
Source: MapMan bin assignment (PLAZA 5.0)

Genes assigned to this bin (1):
- OsR498G0202812900.01

MapMan bin: RNA processing > pre-mRNA splicing > U12-type-intron-specific minor spliceosome > splicing factor (RBM48)
Identifier: 16.2.4.4
Parent bin: RNA processing > pre-mRNA splicing > U12-type-intron-specific minor spliceosome
